Glycerophospholipid metabolism - Alysiella filiformis
KEGG pathway aff00564
Organism: Alysiella filiformis (Prokaryotes > Bacteria > Betaproteobacteria > Alysiella)
The steps and any description are KEGG's general ones. This genome's genes are matched to them by orthology.
Class: Metabolism > Lipid metabolism

## Phosphatidylethanolamine (PE) biosynthesis, PA => PS => PE (module M00093, complete in this genome)
(1) Phosphatidate => CDP-diacylglycerol. CTP + Phosphatidate <=> Diphosphate + CDP-diacylglycerol (R01799, EC 2.7.7.41). Catalysed by phosphatidate cytidylyltransferase: H3L97_01945, H3L97_03495.
(2) CDP-diacylglycerol => Phosphatidylserine. CDP-diacylglycerol + L-Serine <=> CMP + Phosphatidylserine (R01800, EC 2.7.8.8). Catalysed by CDP-diacylglycerol---serine O-phosphatidyltransferase: pssA (H3L97_00980).
(3) Phosphatidylserine => Phosphatidylethanolamine. Phosphatidylserine <=> Phosphatidylethanolamine + CO2 (R02055, EC 4.1.1.65). Catalysed by phosphatidylserine decarboxylase: psd (H3L97_04470).

## Further reactions
- 1,2-Diacyl-sn-glycerol => Phosphatidate. ATP + 1,2-Diacyl-sn-glycerol <=> ADP + Phosphatidate (R02240, EC 2.7.1.107). Catalysed by diacylglycerol kinase (ATP): H3L97_08625.
- sn-Glycerol 3-phosphate <=> Glycerone phosphate. sn-Glycerol 3-phosphate + NAD+ <=> Glycerone phosphate + NADH + H+ (R00842, EC 1.1.1.94). Catalysed by glycerol-3-phosphate dehydrogenase (NAD(P)+): H3L97_04250.
- 1-Acyl-sn-glycerol 3-phosphate => Phosphatidate. Phosphatidate + CoA <=> 1-Acyl-sn-glycerol 3-phosphate + Acyl-CoA (R02241, EC 2.3.1.51). Catalysed by 1-acyl-sn-glycerol-3-phosphate acyltransferase: H3L97_01190.
- sn-Glycerol 3-phosphate <=> Glycerone phosphate. sn-Glycerol 3-phosphate + NADP+ <=> Glycerone phosphate + NADPH + H+ (R00844, EC 1.1.1.94). Catalysed by glycerol-3-phosphate dehydrogenase (NAD(P)+): H3L97_04250.
- sn-Glycerol 3-phosphate => CDP-glycerol. CTP + sn-Glycerol 3-phosphate <=> Diphosphate + CDP-glycerol (R00856, EC 2.7.7.39). Catalysed by glycerol-3-phosphate cytidylyltransferase: tagD (H3L97_10315).
- sn-Glycerol 3-phosphate => 1-Acyl-sn-glycerol 3-phosphate. Acyl phosphate + sn-Glycerol 3-phosphate <=> 1-Acyl-sn-glycerol 3-phosphate + Orthophosphate (R12241, EC 2.3.1.275). Catalysed by acyl phosphate:glycerol-3-phosphate acyltransferase: plsY (H3L97_07610).
- CDP-diacylglycerol => Phosphatidylglycerophosphate. CDP-diacylglycerol + sn-Glycerol 3-phosphate <=> CMP + Phosphatidylglycerophosphate (R01801, EC 2.7.8.5). Catalysed by CDP-diacylglycerol---glycerol-3-phosphate 3-phosphatidyltransferase: pgsA (H3L97_04720).
- Phosphatidylglycerophosphate => Phosphatidylglycerol. Phosphatidylglycerophosphate + H2O <=> Phosphatidylglycerol + Orthophosphate (R02029, EC 3.1.3.27). Catalysed by phosphatidylglycerophosphatase B: H3L97_05250.
- Phosphatidylglycerol => Cardiolipin. 2 Phosphatidylglycerol <=> Cardiolipin + Glycerol (R07390, EC 2.7.8.-). Catalysed by cardiolipin synthase A/B: H3L97_06095.
- Phosphatidylglycerol => Cardiolipin. Phosphatidylglycerol + Phosphatidylethanolamine <=> Cardiolipin + Ethanolamine (R11062, EC 2.7.8.-). Catalysed by cardiolipin synthase C: family.

## Other genes on the map
- H3L97_09575: phospholipase
- H3L97_05485: phosphatidylglycerophosphatase
- H3L97_08135: phospholipase

## Modules complete in this genome
- Phosphatidylethanolamine (PE) biosynthesis, PA => PS => PE (M00093)
